Organism: Galemys pyrenaicus. Proteins placed by automatic annotation (unreviewed entries).

Sub-pathway: phosphatidylethanolamine from CDP-diacylglycerol
Step 2 of 2: phosphatidylserine decarboxylase (EC 4.1.1.65). Genes: PISD (J0S82_017629, A0A8J6DUI2)
  a 1,2-diacyl-sn-glycero-3-phospho-L-serine + H(+) = a 1,2-diacyl-sn-glycero-3-phosphoethanolamine + CO2 [RHEA:20828]

Not placed at a step:
Member: protein acetyllysine N-acetyltransferase (EC 2.3.1.286). Genes: J0S82_013262 (A0A8J6DH64)
  N(6)-propanoyl-L-lysyl-[protein] + NAD(+) + H2O = 3''-O-propanoyl-ADP-D-ribose + nicotinamide + L-lysyl-[protein] [RHEA:23500]
  N(6)-acetyl-L-lysyl-[protein] + NAD(+) + H2O = 2''-O-acetyl-ADP-D-ribose + nicotinamide + L-lysyl-[protein] [RHEA:43636]
  N(6)-decanoyl-L-lysyl-[protein] + NAD(+) + H2O = 2''-O-decanoyl-ADP-D-ribose + nicotinamide + L-lysyl-[protein] [RHEA:70631]
  N(6)-succinyl-L-lysyl-[protein] + NAD(+) + H2O = 2''-O-succinyl-ADP-D-ribose + nicotinamide + L-lysyl-[protein] [RHEA:47668]
  N(6)-glutaryl-L-lysyl-[protein] + NAD(+) + H2O = 2''-O-glutaryl-ADP-D-ribose + nicotinamide + L-lysyl-[protein] [RHEA:47664]

Pathway: phosphatidylethanolamine biosynthesis (phospholipid metabolism) in Galemys pyrenaicus.
